Organism: Marinitenerispora sediminis. Proteins placed by automatic annotation (unreviewed entries).

Member: beta-ketoacyl-[acyl-carrier-protein] synthase III (EC 2.3.1.180). Genes: fabH (DEF24_05000, A0A368T9H4)
  malonyl-[ACP] + acetyl-CoA + H(+) = 3-oxobutanoyl-[ACP] + CO2 + CoA [RHEA:12080]
Member: 3-oxoacyl-[acyl-carrier-protein] reductase (EC 1.1.1.100). Genes: fabG (DEF24_20710, A0A368T0Y6)
  a (3R)-hydroxyacyl-[ACP] + NADP(+) = a 3-oxoacyl-[ACP] + NADPH + H(+) [RHEA:17397]
Other members. Genes: acpP (DEF24_05005, A0A368T9H0)

Pathway: fatty acid biosynthesis (lipid metabolism) in Marinitenerispora sediminis.
